A KEGG organism pathway
Organism: Rhodospirillum rubrum ATCC 11170 (Prokaryotes > Bacteria > Alphaproteobacteria > Rhodospirillum)
The steps and any description are KEGG's general ones. This genome's genes are matched to them by orthology.

[Reactions]
UDP-glucose <=> UDP-glucuronate. UDP-glucose + H2O + 2 NAD+ <=> UDP-glucuronate + 2 NADH + 2 H+ (R00286, EC 1.1.1.22). Catalysed by UDPglucose 6-dehydrogenase: Rru_A2116.
Xylitol <=> D-Xylulose. Xylitol + NAD+ <=> D-Xylulose + NADH + H+ (R01896, EC 1.1.1.9). Catalysed by D-xylulose reductase: Rru_A0252.
D-Xylulose <=> D-Xylulose 5-phosphate. ATP + D-Xylulose <=> ADP + D-Xylulose 5-phosphate (R01639, EC 2.7.1.17). Catalysed by xylulokinase: Rru_A0250, Rru_A1267.
D-Glucose 1-phosphate => UDP-glucose. UTP + D-Glucose 1-phosphate <=> Diphosphate + UDP-glucose (R00289, EC 2.7.7.9). Catalysed by UTP--glucose-1-phosphate uridylyltransferase: Rru_A2117.
D-Ribulose 5-phosphate <=> D-Xylulose 5-phosphate (R01529, EC 5.1.3.1). Catalysed by ribulose-phosphate 3-epimerase: Rru_A2402.
D-Ribulose <=> D-Ribulose 5-phosphate. ATP + D-Ribulose <=> ADP + D-Ribulose 5-phosphate (R01526, EC 2.7.1.47). Catalysed by D-ribulokinase: Rru_A1346.

Name of this pathway: Pentose and glucuronate interconversions - Rhodospirillum rubrum ATCC 11170
KEGG pathway rru00040
Class: Metabolism > Carbohydrate metabolism
